Virion - Hepatitis viruses - Acanthisitta chloris (rifleman)
KEGG pathway achl03272
Organism: Acanthisitta chloris (rifleman) (Eukaryotes > Animals > Birds > Passeriformes)
Genes are placed on KEGG's reference pathway by orthology. The organism may not use every step.
Class: Genetic Information Processing > Information processing in viruses

## Genes
- 103798868: sodium/bile acid cotransporter-like [K14341]
- SCARB1 (103806357): scavenger receptor class [K13885]
- CD81 (103803521): CD81 antigen [K06508]
- CLDN2 (103798542): claudin-2 [K06087]
- CLDN12 (103798985): claudin-12 [K06087]
- 103798997: claudin-22-like [K06087]
- 103798999: claudin-22-like [K06087]
- CLDN16 (103801069): claudin-16 [K06087]
- CLDN18 (103801457): claudin-18 [K06087]
- 103802276: claudin-11 [K06087]
- 103806243: claudin-3-like [K06087]
- 103806314: claudin-19-like [K06087]
- CLDN10 (103807296): claudin-10 [K06087]
- CLDN20 (103807627): claudin-20 [K06087]
- 103807669: LOW QUALITY PROTEIN: claudin-19-like [K06087]
- 103808172: claudin-8-like [K06087]
- 103808183: claudin-8-like [K06087]
- 103809167: claudin-4-like [K06087]
- CLDN14 (103810192): claudin-14 [K06087]
- 103810620: claudin-16-like [K06087]
- 103811522: claudin-3-like [K06087]
- CLDN1 (103811825): claudin-1 [K06087]
- CD9 (103803636): CD9 antigen [K06460]
- 103799252: lysosome-associated membrane glycoprotein 1-like [K06528]
- LAMP2 (103799629): lysosome-associated membrane glycoprotein 2 [K06528]
- DPP4 (103811564): dipeptidyl peptidase 4 [K01278; EC 3.4.14.5]
- PDCD6IP (103806899): programmed cell death 6-interacting protein [K12200]
- IST1 (103804456): IST1 homolog isoform X1 [K19476]
- CHMP1A (103805045): charged multivesicular body protein 1a [K12197]
- CHMP1B (103811243): charged multivesicular body protein 1b [K12197]
- CHMP4B (103811824): charged multivesicular body protein 4b [K12194]
- CHMP7 (103808474): charged multivesicular body protein 7 [K15053]
- 103797897: vacuolar protein sorting-associated protein 4B [K12196]
- 103807170: LOW QUALITY PROTEIN: vacuolar protein sorting-associated protein 4A-like [K12196]
- EPCAM (103812013): epithelial cell adhesion molecule [K06737]
- TGOLN2 (103811147): trans-Golgi network integral membrane protein 2 [K27870]
- TSG101 (103811036): tumor susceptibility gene 101 protein [K12183]
